Organism: Arabidopsis thaliana
Source: MapMan bin assignment (MapMan store resource 532)

Genes assigned to this bin (1):
- AT3G09180 (mediator of RNA polymerase II transcription subunit)

MapMan bin: RNA biosynthesis > RNA polymerase II-dependent transcription > transcription co-activation > MEDIATOR complex > tail module > component MED3/MED27
Identifier: 15.3.4.4.3.2
Parent bin: RNA biosynthesis > RNA polymerase II-dependent transcription > transcription co-activation > MEDIATOR complex > tail module
